Lipoic acid metabolism - Loxodonta africana (African savanna elephant)
KEGG pathway lav00785
Organism: Loxodonta africana (African savanna elephant) (Eukaryotes > Animals > Mammals > Proboscidea)
Genes are placed on KEGG's reference pathway by orthology. The organism may not use every step.
Class: Metabolism > Metabolism of cofactors and vitamins

[Pyruvate oxidation, pyruvate => acetyl-CoA (module M00307, complete in this genome)]
(1) Pyruvate + Thiamin diphosphate => 2-(alpha-Hydroxyethyl)thiamine diphosphate. Pyruvate + Thiamin diphosphate <=> 2-(alpha-Hydroxyethyl)thiamine diphosphate + CO2 (R00014, EC 1.2.4.1). Catalysed by pyruvate dehydrogenase E1 component subunit alpha: PDHA2 (100653931), PDHA1 (100660992); pyruvate dehydrogenase E1 component subunit beta: PDHB (100654022).
(2) 2-(alpha-Hydroxyethyl)thiamine diphosphate + Enzyme N6-(lipoyl)lysine <=> [Dihydrolipoyllysine-residue acetyltransferase] S-acetyldihydrolipoyllysine + Thiamin diphosphate (R03270, EC 1.2.4.1). Catalysed by pyruvate dehydrogenase E1 component subunit alpha: PDHA2, PDHA1; pyruvate dehydrogenase E1 component subunit beta: PDHB.
(3) [Dihydrolipoyllysine-residue acetyltransferase] S-acetyldihydrolipoyllysine => Acetyl-CoA + Enzyme N6-(dihydrolipoyl)lysine. Acetyl-CoA + Enzyme N6-(dihydrolipoyl)lysine <=> CoA + [Dihydrolipoyllysine-residue acetyltransferase] S-acetyldihydrolipoyllysine (R02569, EC 2.3.1.12). Catalysed by pyruvate dehydrogenase E2 component (dihydrolipoyllysine-residue acetyltransferase): DLAT (100667237).
- Alternative to steps 1-3: Pyruvate => Acetyl-CoA. Pyruvate + CoA + NAD+ <=> Acetyl-CoA + CO2 + NADH + H+ (R00209, EC 1.2.1.104). Catalysed by pyruvate dehydrogenase E1 component subunit alpha: PDHA2, PDHA1; pyruvate dehydrogenase E1 component subunit beta: PDHB; dihydrolipoyl dehydrogenase: DLD (100675555); pyruvate dehydrogenase E2 component (dihydrolipoyllysine-residue acetyltransferase): DLAT.
(4) Enzyme N6-(dihydrolipoyl)lysine <=> Enzyme N6-(lipoyl)lysine. Enzyme N6-(dihydrolipoyl)lysine + NAD+ <=> Enzyme N6-(lipoyl)lysine + NADH + H+ (R07618, EC 1.8.1.4). Catalysed by dihydrolipoyl dehydrogenase: DLD.

[Glycine cleavage system (module M00621, complete in this genome)]
(1) Glycine + Lipoylprotein <=> [Protein]-S8-aminomethyldihydrolipoyllysine + CO2 (R03425, EC 1.4.4.2). Catalysed by glycine cleavage system P protein (glycine dehydrogenase): GLDC (100671073).
(2) [Protein]-S8-aminomethyldihydrolipoyllysine + Tetrahydrofolate <=> Dihydrolipoylprotein + 5,10-Methylenetetrahydrofolate + Ammonia (R04125, EC 2.1.2.10). Catalysed by glycine cleavage system T protein (aminomethyltransferase): AMT (100676504).
(3) Dihydrolipoylprotein <=> Lipoylprotein. Dihydrolipoylprotein + NAD+ <=> Lipoylprotein + NADH + H+ (R03815, EC 1.8.1.4). Catalysed by dihydrolipoyl dehydrogenase: DLD.
(4) From the substrate of step 2: Glycine + Tetrahydrofolate => Ammonia + 5,10-Methylenetetrahydrofolate. Glycine + Tetrahydrofolate + NAD+ <=> 5,10-Methylenetetrahydrofolate + Ammonia + CO2 + NADH + H+ (R01221, EC 1.4.1.27). Catalysed by glycine cleavage system P protein (glycine dehydrogenase): GLDC; dihydrolipoyl dehydrogenase: DLD; glycine cleavage system T protein (aminomethyltransferase): AMT; glycine cleavage system H protein: GCSH (100675408).

[Lipoic acid biosynthesis, animals and bacteria, octanoyl-ACP => dihydrolipoyl-H => dihydrolipoyl-E2 (module M00883, complete in this genome)]
(1) Octanoyl-[acp] => [Glycine cleavage system H]-N6-octanoyl-L-lysine. Octanoyl-[acp] + Glycine cleavage system H <=> [Glycine cleavage system H]-N6-octanoyl-L-lysine + Acyl-carrier protein (R12428, EC 2.3.1.181). Catalysed by lipoyl(octanoyl) transferase 2: LIPT2 (100660335).
(2) [Glycine cleavage system H]-N6-octanoyl-L-lysine => Dihydrolipoylprotein. [Glycine cleavage system H]-N6-octanoyl-L-lysine + [Fe-S] cluster scaffold protein carrying a [4Fe-4S]2+ cluster + 2 S-Adenosyl-L-methionine + 2 Reduced [2Fe-2S] ferredoxin + 8 H+ <=> Dihydrolipoylprotein + [Fe-S] cluster scaffold protein + 2 Hydrogen sulfide + 4 Fe2+ + 2 L-Methionine + 2 5'-Deoxyadenosine + 2 Oxidized [2Fe-2S] ferredoxin (R12424, EC 2.8.1.8). Catalysed by lipoyl synthase: LIAS (100673956).
(3) Dihydrolipoylprotein => Enzyme N6-(dihydrolipoyl)lysine. Dihydrolipoylprotein + Lipoyl-carrier protein E2 <=> Glycine cleavage system H + Enzyme N6-(dihydrolipoyl)lysine (R12432, EC 2.3.1.204). Catalysed by lipoyltransferase 1: LIPT1 (100654994).

[Lipoic acid biosynthesis, plants and bacteria, octanoyl-ACP => dihydrolipoyl-E2/H (module M00881, partly present)]
(1) Octanoyl-[acp] => [Lipoyl-carrier protein E2]-N6-octanoyl-L-lysine. Octanoyl-[acp] + Lipoyl-carrier protein E2 <=> [Lipoyl-carrier protein E2]-N6-octanoyl-L-lysine + Acyl-carrier protein (R12427, EC 2.3.1.181). Catalysed by lipoyltransferase 1: LIPT1.
(2) [Lipoyl-carrier protein E2]-N6-octanoyl-L-lysine => Enzyme N6-(dihydrolipoyl)lysine. [Lipoyl-carrier protein E2]-N6-octanoyl-L-lysine + [Fe-S] cluster scaffold protein carrying a [4Fe-4S]2+ cluster + 2 S-Adenosyl-L-methionine + 2 Reduced [2Fe-2S] ferredoxin + 8 H+ <=> Enzyme N6-(dihydrolipoyl)lysine + [Fe-S] cluster scaffold protein + 2 Hydrogen sulfide + 4 Fe2+ + 2 L-Methionine + 2 5'-Deoxyadenosine + 2 Oxidized [2Fe-2S] ferredoxin (R12423, EC 2.8.1.8). Catalysed by lipoyl synthase: LIAS.
(3) From the substrate of step 1: Octanoyl-[acp] => [Glycine cleavage system H]-N6-octanoyl-L-lysine. Reaction R12428 (LIPT2), as in step 1 of module M00883.
(4) [Glycine cleavage system H]-N6-octanoyl-L-lysine => Dihydrolipoylprotein. Reaction R12424 (LIAS), as in step 2 of module M00883.

[Further reactions]
- Links Enzyme N6-(dihydrolipoyl)lysine + 2-Methylpropanoyl-CoA and [Dihydrolipoyllysine-residue (2-methylpropanoyl)transferase] S-(2-methylpropanoyl)dihydrolipoyllysine. 2-Methylpropanoyl-CoA + Enzyme N6-(dihydrolipoyl)lysine <=> CoA + [Dihydrolipoyllysine-residue (2-methylpropanoyl)transferase] S-(2-methylpropanoyl)dihydrolipoyllysine (R02662, EC 2.3.1.168). Catalysed by 2-oxoisovalerate dehydrogenase E2 component (dihydrolipoyl transacylase): DBT (100658104).
- Links Enzyme N6-(dihydrolipoyl)lysine + (S)-2-Methylbutanoyl-CoA and [Dihydrolipoyllysine-residue (2-methylpropanoyl)transferase] S-(2-methylbutanoyl)dihydrolipoyllysine. (S)-2-Methylbutanoyl-CoA + Enzyme N6-(dihydrolipoyl)lysine <=> CoA + [Dihydrolipoyllysine-residue (2-methylpropanoyl)transferase] S-(2-methylbutanoyl)dihydrolipoyllysine (R03174, EC 2.3.1.168). Catalysed by 2-oxoisovalerate dehydrogenase E2 component (dihydrolipoyl transacylase): DBT.
- Links Enzyme N6-(dihydrolipoyl)lysine + 3-Methylbutanoyl-CoA and [Dihydrolipoyllysine-residue (2-methylpropanoyl)transferase] S-(3-methylbutanoyl)dihydrolipoyllysine. 3-Methylbutanoyl-CoA + Enzyme N6-(dihydrolipoyl)lysine <=> CoA + [Dihydrolipoyllysine-residue (2-methylpropanoyl)transferase] S-(3-methylbutanoyl)dihydrolipoyllysine (R04097, EC 2.3.1.168). Catalysed by 2-oxoisovalerate dehydrogenase E2 component (dihydrolipoyl transacylase): DBT.
- 2-Oxoglutarate + Thiamin diphosphate => 3-Carboxy-1-hydroxypropyl-ThPP. 2-Oxoglutarate + Thiamin diphosphate <=> 3-Carboxy-1-hydroxypropyl-ThPP + CO2 (R00621, EC 1.2.4.2). Catalysed by 2-oxoglutarate dehydrogenase E1 component: OGDH (100659369), OGDHL (100672607).
- 3-Carboxy-1-hydroxypropyl-ThPP + Enzyme N6-(lipoyl)lysine <=> [Dihydrolipoyllysine-residue succinyltransferase] S-succinyldihydrolipoyllysine + Thiamin diphosphate (R03316, EC 1.2.4.2). Catalysed by 2-oxoglutarate dehydrogenase E1 component: OGDH, OGDHL.
- Links Thiamin diphosphate + 3-Methyl-2-oxobutanoic acid and 2-Methyl-1-hydroxypropyl-ThPP. 3-Methyl-2-oxobutanoic acid + Thiamin diphosphate <=> 2-Methyl-1-hydroxypropyl-ThPP + CO2 (R07599, EC 1.2.4.4). Catalysed by 2-oxoisovalerate dehydrogenase E1 component subunit alpha: BCKDHA (100654926); 2-oxoisovalerate dehydrogenase E1 component subunit beta: BCKDHB (100658914).
- Links 2-Methyl-1-hydroxypropyl-ThPP + Enzyme N6-(lipoyl)lysine and Thiamin diphosphate + [Dihydrolipoyllysine-residue (2-methylpropanoyl)transferase] S-(2-methylpropanoyl)dihydrolipoyllysine. 2-Methyl-1-hydroxypropyl-ThPP + Enzyme N6-(lipoyl)lysine <=> [Dihydrolipoyllysine-residue (2-methylpropanoyl)transferase] S-(2-methylpropanoyl)dihydrolipoyllysine + Thiamin diphosphate (R07600, EC 1.2.4.4). Catalysed by 2-oxoisovalerate dehydrogenase E1 component subunit alpha: BCKDHA; 2-oxoisovalerate dehydrogenase E1 component subunit beta: BCKDHB.
- Links Thiamin diphosphate + 4-Methyl-2-oxopentanoate and 3-Methyl-1-hydroxybutyl-ThPP. 4-Methyl-2-oxopentanoate + Thiamin diphosphate <=> 3-Methyl-1-hydroxybutyl-ThPP + CO2 (R07601, EC 1.2.4.4). Catalysed by 2-oxoisovalerate dehydrogenase E1 component subunit alpha: BCKDHA; 2-oxoisovalerate dehydrogenase E1 component subunit beta: BCKDHB.
- Links 3-Methyl-1-hydroxybutyl-ThPP + Enzyme N6-(lipoyl)lysine and Thiamin diphosphate + [Dihydrolipoyllysine-residue (2-methylpropanoyl)transferase] S-(3-methylbutanoyl)dihydrolipoyllysine. 3-Methyl-1-hydroxybutyl-ThPP + Enzyme N6-(lipoyl)lysine <=> [Dihydrolipoyllysine-residue (2-methylpropanoyl)transferase] S-(3-methylbutanoyl)dihydrolipoyllysine + Thiamin diphosphate (R07602, EC 1.2.4.4). Catalysed by 2-oxoisovalerate dehydrogenase E1 component subunit alpha: BCKDHA; 2-oxoisovalerate dehydrogenase E1 component subunit beta: BCKDHB.
- Links Thiamin diphosphate + (S)-3-Methyl-2-oxopentanoic acid and 2-Methyl-1-hydroxybutyl-ThPP. (S)-3-Methyl-2-oxopentanoic acid + Thiamin diphosphate <=> 2-Methyl-1-hydroxybutyl-ThPP + CO2 (R07603, EC 1.2.4.4). Catalysed by 2-oxoisovalerate dehydrogenase E1 component subunit alpha: BCKDHA; 2-oxoisovalerate dehydrogenase E1 component subunit beta: BCKDHB.
- Links 2-Methyl-1-hydroxybutyl-ThPP + Enzyme N6-(lipoyl)lysine and Thiamin diphosphate + [Dihydrolipoyllysine-residue (2-methylpropanoyl)transferase] S-(2-methylbutanoyl)dihydrolipoyllysine. 2-Methyl-1-hydroxybutyl-ThPP + Enzyme N6-(lipoyl)lysine <=> [Dihydrolipoyllysine-residue (2-methylpropanoyl)transferase] S-(2-methylbutanoyl)dihydrolipoyllysine + Thiamin diphosphate (R07604, EC 1.2.4.4). Catalysed by 2-oxoisovalerate dehydrogenase E1 component subunit alpha: BCKDHA; 2-oxoisovalerate dehydrogenase E1 component subunit beta: BCKDHB.
- Thiamin diphosphate + 2-Oxoadipate => 4-Carboxy-1-hydroxybutyryl-ThPP. 2-Oxoadipate + Thiamin diphosphate <=> 4-Carboxy-1-hydroxybutyryl-ThPP + CO2 (R13166, EC 1.2.4.-). Catalysed by 2-oxoadipate dehydrogenase E1 component: DHTKD1 (100677553).
- 4-Carboxy-1-hydroxybutyryl-ThPP + Enzyme N6-(lipoyl)lysine <=> [Dihydrolipoyllysine-residue succinyltransferase] S-glutaryldihydrolipoyllysine + Thiamin diphosphate (R13167, EC 1.2.4.-). Catalysed by 2-oxoadipate dehydrogenase E1 component: DHTKD1.
- [Dihydrolipoyllysine-residue succinyltransferase] S-glutaryldihydrolipoyllysine => Enzyme N6-(dihydrolipoyl)lysine + Glutaryl-CoA. Glutaryl-CoA + Enzyme N6-(dihydrolipoyl)lysine <=> CoA + [Dihydrolipoyllysine-residue succinyltransferase] S-glutaryldihydrolipoyllysine (R02571, EC 2.3.1.61). Catalysed by 2-oxoglutarate dehydrogenase E2 component (dihydrolipoamide succinyltransferase): DLST (100674319).
- [Dihydrolipoyllysine-residue succinyltransferase] S-succinyldihydrolipoyllysine => Succinyl-CoA + Enzyme N6-(dihydrolipoyl)lysine. Succinyl-CoA + Enzyme N6-(dihydrolipoyl)lysine <=> CoA + [Dihydrolipoyllysine-residue succinyltransferase] S-succinyldihydrolipoyllysine (R02570, EC 2.3.1.61). Catalysed by 2-oxoglutarate dehydrogenase E2 component (dihydrolipoamide succinyltransferase): DLST.
- (R)-Lipoate => Lipoyl-AMP. ATP + (R)-Lipoate <=> Diphosphate + Lipoyl-AMP (R07770, EC 6.3.1.20). Catalysed by medium-chain acyl-CoA ligase / lipoate-activating enzyme: ACSM1 (100668576).
- Lipoyl-AMP => Enzyme N6-(lipoyl)lysine. Lipoyl-AMP + Lipoyl-carrier protein E2 <=> Enzyme N6-(lipoyl)lysine + AMP (R12450). Catalysed by lipoyltransferase 1: LIPT1.

[Modules complete in this genome]
- Glycine cleavage system (M00621)
- Pyruvate oxidation, pyruvate => acetyl-CoA (M00307)
- Lipoic acid biosynthesis, eukaryotes, octanoyl-ACP => dihydrolipoyl-H (M00882)
- Lipoic acid biosynthesis, animals and bacteria, octanoyl-ACP => dihydrolipoyl-H => dihydrolipoyl-E2 (M00883)
